Pathway: Bacterial chemotaxis - Nitrososphaera viennensis
KEGG pathway nvn02030
Organism: Nitrososphaera viennensis (Prokaryotes > Archaea > Nitrososphaerota > Nitrososphaera)
Projected from a reference pathway through KEGG orthologs, so not all of it need apply to this organism.
Class: Cellular Processes > Cell motility

[Interactions and regulation (reference wiring, genes placed by orthology)]
cheA activates cheY and cheB by phosphorylation.
cheB activates and inhibits NVIE_009790 [mcp] by demethylation.
NVIE_009790 [mcp] activates the complex of cheW + cheA.
cheY dissociates from cheC.
cheC binds cheD.
cheD activates NVIE_009790 [mcp].
cheR activates and inhibits NVIE_009790 [mcp] by methylation.

[Genes]
NVIE_009790: putative Methyl-accepting chemotaxis sensory transducer [K03406]
cheA (NVIE_009870): chemotactic sensor histidine kinase CheA [K03407; EC 2.7.13.3]
cheW (NVIE_009840): chemotaxis protein CheW [K03408]
cheY (NVIE_009850): chemotaxis response regulator CheY [K03413]
cheC (NVIE_009880): putative chemotaxis protein cheC [K03410]
cheB (NVIE_009860): Chemotaxis response regulator protein-glutamate methylesterase [K03412; EC 3.1.1.61, 3.5.1.44]
cheD (NVIE_009890): chemoreceptor glutamine deamidase CheD [K03411; EC 3.5.1.44]
cheR (NVIE_009900): putative chemotaxis MCP methyltransferase CheR [K00575; EC 2.1.1.80]
